Organism: Sphingobium herbicidovorans NBRC 16415. Proteins placed by automatic annotation (unreviewed entries).

Sub-pathway: sulfite from sulfate
Step 1 of 3: sulfate adenylyltransferase (EC 2.7.7.4). Genes: cysD (BV98_001218, A0A086PCA7)
  sulfate + ATP + H(+) = adenosine 5'-phosphosulfate + diphosphate [RHEA:18133]
Step 1 of 3: sulfate adenylyltransferase (EC 2.7.7.4); adenylyl-sulfate kinase (EC 2.7.1.25). Genes: cysN (BV98_001219, A0A086PCA8)
  sulfate + ATP + H(+) = adenosine 5'-phosphosulfate + diphosphate [RHEA:18133]
  adenosine 5'-phosphosulfate + ATP = 3'-phosphoadenylyl sulfate + ADP + H(+) [RHEA:24152]

Pathway: hydrogen sulfide biosynthesis (sulfur metabolism) in Sphingobium herbicidovorans NBRC 16415.
